Organism: Eragrostis curvula
Source: MapMan bin assignment (PLAZA 5.0)

Protein kinase (1):
EJB05_31047

Alpha-AURORA kinase activator (1):
EJB05_46493

SNARE vesicle fusion complex (9):
EJB05_00038 EJB05_03993 EJB05_07916 EJB05_13271 EJB05_14820 EJB05_36552 EJB05_42763 EJB05_42766 EJB05_55871

Assembly protein (5):
EJB05_21783, EJB05_40337, EJB05_40339, EJB05_46415, EJB05_46428

Maturation factor (1):
EJB05_14666

Phragmoplastin (6):
EJB05_23331 EJB05_54002 EJB05_57310 EJB05_04901 EJB05_17412 EJB05_23307

Phragmoplastin-interacting factor (2):
EJB05_08216, EJB05_34327

MapMan bin: Cell cycle organisation > cytokinesis > cell-plate formation
Identifier: 13.4.2
Parent bin: Cell cycle organisation > cytokinesis
Child terms with annotated genes: Cell cycle organisation > cytokinesis > cell-plate formation > protein kinase (alpha-AURORA/AUR) (1); Cell cycle organisation > cytokinesis > cell-plate formation > alpha-AURORA kinase activator (TPXL2/3) (1); Cell cycle organisation > cytokinesis > cell-plate formation > SNARE cell-plate vesicle fusion complex (9); Cell cycle organisation > cytokinesis > cell-plate formation > cell-plate-SNARE assembly protein (SEC11/KEULE) (5); Cell cycle organisation > cytokinesis > cell-plate formation > cell plate maturation factor (AIR9) (1); Cell cycle organisation > cytokinesis > cell-plate formation > phragmoplastin (DRP1) (6); Cell cycle organisation > cytokinesis > cell-plate formation > phragmoplastin-interacting factor (PHIP1) (2)
